Benzoate degradation in Neosartorya fischeri (strain ATCC 1020 / DSM 3700 / FGSC A1164 / NRRL 181)
Subsystem of Path2Models BMID000000141282, a genome-scale metabolic model of Neosartorya fischeri (strain ATCC 1020 / DSM 3700 / FGSC A1164 / NRRL 181). It holds 5 reactions and 6 genes.
The model assigns no subsystems; reactions are grouped by the KEGG pathway of their KEGG reaction, so a group may be only a fragment of its pathway. Arrows are two-way because the pipeline did not curate directions.

1. (S)-3-Hydroxybutanoyl-CoA hydro-lyase, EC 4.2.1.-, 4.2.1.116, 4.2.1.17, 4.2.1.55
   H2O + crotonoyl-CoA(4-) ⇌ (S)-3-hydroxybutanoyl-CoA(4-)  (intracellular)
   Genes: echA [NFIA_086240]

2. (S)-3-Hydroxybutanoyl-CoA:NADP+ oxidoreductase, EC 1.1.1.157, 1.1.1.35
   H(+) + acetoacetyl-CoA(4-) + NADPH ⇌ (S)-3-hydroxybutanoyl-CoA(4-) + NADP(+)  (intracellular)
   Genes: NFIA_028960

3. benzoate,NADPH:oxygen oxidoreductase (4-hydroxylating), EC 1.14.13.12
   H(+) + benzoate + dioxygen + NADPH ⇌ 4-hydroxybenzoate + H2O + NADP(+)  (intracellular)
   Genes: NFIA_090480

4. Acetyl-CoA:acetyl-CoA C-acetyltransferase, EC 2.3.1.16, 2.3.1.9
   CoA + acetoacetyl-CoA(4-) ⇌ 2 acetyl-CoA(4-)  (intracellular)
   Genes: NFIA_060080 or erg10B [NFIA_096700]

5. Catechol:oxygen 1,2-oxidoreductase(decyclizing), EC 1.13.11.1
   2 H(+) + cis,cis-muconate ⇌ catechol + dioxygen  (intracellular)
   Genes: NFIA_035270

Genes: echA, NFIA_060080, erg10B, NFIA_028960, NFIA_090480, NFIA_035270